# DNA damage response > DNA damage sensing and signalling > DNA damage checkpoint activation > 9-1-1 DNA damage sensor complex

Organism: Panicum hallii
Source: MapMan bin assignment (PLAZA 5.0)

DNA damage response > DNA damage sensing and signalling > DNA damage checkpoint activation > 9-1-1 DNA damage sensor complex > component RAD9 (1):
Pahal.9G469600

DNA damage response > DNA damage sensing and signalling > DNA damage checkpoint activation > 9-1-1 DNA damage sensor complex > component RAD1-LIKE (1):
Pahal.4G340000

DNA damage response > DNA damage sensing and signalling > DNA damage checkpoint activation > 9-1-1 DNA damage sensor complex > component HUS1 (1):
Pahal.7G229100

Identifier: 14.1.3.2
Parent bin: DNA damage response > DNA damage sensing and signalling > DNA damage checkpoint activation
Child terms with annotated genes: DNA damage response > DNA damage sensing and signalling > DNA damage checkpoint activation > 9-1-1 DNA damage sensor complex > component RAD9 (1); DNA damage response > DNA damage sensing and signalling > DNA damage checkpoint activation > 9-1-1 DNA damage sensor complex > component RAD1-LIKE (1); DNA damage response > DNA damage sensing and signalling > DNA damage checkpoint activation > 9-1-1 DNA damage sensor complex > component HUS1 (1)
